# FoxO signaling pathway - Choristoneura fumiferana (eastern spruce budworm)
KEGG pathway cfum04068
Organism: Choristoneura fumiferana (eastern spruce budworm) (Eukaryotes > Animals > Insects > Lepidoptera)
Projected from a reference pathway through KEGG orthologs, so not all of it need apply to this organism.
Only part of this genome's gene assignments is listed here.
Class: Environmental Information Processing > Signal transduction

[Interactions and regulation (reference wiring, genes placed by orthology)]
  babo activates Smox.
  ADP activates 141433423 [STK11].
  141433423 [STK11] activates AMPKalpha/alc/141426670 [PRKAG] and foxo by phosphorylation.
  AMPKalpha/alc/141426670 [PRKAG] activates foxo by phosphorylation.
  AMP activates 141433423 [STK11].
  Med activates Smox.
  bsk activates foxo by phosphorylation.
  nmo inhibits foxo by phosphorylation.
  InR/141437566 [INSR] activates chico.
  chico activates Pi3K92E/Pi3K21B.
  Pi3K92E/Pi3K21B activates Phosphatidylinositol-3,4,5-trisphosphate.
  Phosphatidylinositol-3,4,5-trisphosphate activates Pdk1.
  Pdk1 activates IKKbeta by phosphorylation.
  IKKbeta inhibits foxo by phosphorylation.
  IKKbeta inhibits Pten.
  Pten inhibits Phosphatidylinositol-3,4,5-trisphosphate by dephosphorylation.
  homer indirectly activates Pi3K92E/Pi3K21B.
  dco activates foxo by phosphorylation.
  P38mapk activates foxo by phosphorylation.
  Cdk2 inhibits foxo by phosphorylation.
  Art1 activates foxo by methylation.
  Usp7/141428608 [USP7]/141428654 [USP7] inhibits foxo.
  foxo induces expression of CycB/CycB3, cycD, 141444473 [CCNG2], polo/SAK, Gadd45, BNIP3, Atg12, Atg8, Cat/141433656 [katE], Sod2, tefu, 141441647 [pckA] and 141430647 [FBXO25_32].
  Egfr activates drk.
  drk activates Sos.
  Sos activates Ras85D.
  Ras85D activates raf.
  raf activates Dsor1 by phosphorylation.
  Dsor1 activates rl by phosphorylation.
  rl inhibits foxo by phosphorylation.

[Genes]
  Pi3K92E (141428307): phosphatidylinositol-4,5-bisphosphate 3-kinase catalytic subunit alpha/beta/delta [K00922; EC 2.7.1.153]
  Pten (141441081): phosphatidylinositol-3,4,5-trisphosphate 3-phosphatase and dual-specificity protein phosphatase PTEN [K01110; EC 3.1.3.16, 3.1.3.48, 3.1.3.67]
  141441647: phosphoenolpyruvate carboxykinase (GTP) [K01596; EC 4.1.1.32]
  Cdk2 (141434544): cyclin-dependent kinase 2 [K02206; EC 2.7.11.22]
  Pi3K21B (141432089): phosphoinositide-3-kinase regulatory subunit alpha/beta/delta [K02649]
  Sos (141443715): son of sevenless [K03099]
  141433656: catalase-like [K03781; EC 1.11.1.6]
  Cat (141434941): catalase [K03781; EC 1.11.1.6]
  141444896: F-box and leucine-rich repeat protein 1 (S-phase kinase-associated protein 2) [K03875]
  Egfr (141436872): epidermal growth factor receptor [K04361; EC 2.7.10.1]
  drk (141428979): growth factor receptor-bound protein 2 [K04364]
  raf (141434554): B-Raf proto-oncogene serine/threonine-protein kinase [K04365; EC 2.7.11.1]
  Dsor1 (141440068): mitogen-activated protein kinase kinase 1 [K04368; EC 2.7.12.2]
  rl (141427962): mitogen-activated protein kinase 1/3 [K04371; EC 2.7.11.24]
  Gadd45 (141440535): growth arrest and DNA-damage-inducible protein [K04402]
  bsk (141441275): mitogen-activated protein kinase 8/9/10 (c-Jun N-terminal kinase) [K04440; EC 2.7.11.24]
  P38mapk (141438476): p38 MAP kinase [K04441; EC 2.7.11.24]
  nmo (141427955): nemo like kinase [K04468; EC 2.7.11.24]
  nej (141445670): E1A/CREB-binding protein [K04498; EC 2.3.1.48]
  Med (141438922): mothers against decapentaplegic homolog 4 [K04501]
  141437566: insulin receptor [K04527; EC 2.7.10.1]
  InR (141438385): insulin receptor [K04527; EC 2.7.10.1]
  Sod2 (141441059): superoxide dismutase, Fe-Mn family [K04564; EC 1.15.1.1]
  babo (141436762): TGF-beta receptor type-1 [K04674; EC 2.7.11.30]
  tefu (141426630): serine-protein kinase ATM [K04728; EC 2.7.11.1]
  Pdk1 (141430482): 3-phosphoinositide dependent protein kinase-1 [K06276; EC 2.7.11.1]
  polo (141430172): polo-like kinase 1 [K06631; EC 2.7.11.21]
  AMPKalpha (141431269): 5'-AMP-activated protein kinase, catalytic alpha subunit [K07198; EC 2.7.11.31]
  alc (141431844): 5'-AMP-activated protein kinase, regulatory beta subunit [K07199]
  141426670: 5'-AMP-activated protein kinase, regulatory gamma subunit [K07200]
  IKKbeta (141429376): inhibitor of nuclear factor kappa-B kinase subunit beta [K07209; EC 2.7.11.10]
  141433423: serine/threonine-protein kinase 11 [K07298; EC 2.7.11.1]
  Ras85D (141439929): GTPase KRas [K07827]
  Atg12 (141429296): ubiquitin-like protein ATG12 [K08336]
  Atg8 (141430417): GABA(A) receptor-associated protein [K08341]
  SAK (141428103): polo-like kinase 4 [K08863; EC 2.7.11.21]
  dco (141429029): casein kinase 1, epsilon [K08960; EC 2.7.11.1]
  foxo (141427445): forkhead box protein O3 [K09408]
  141444473: cyclin G2 [K10146]
  cycD (141443416): G1/S-specific cyclin-D2 [K10151]
  141430647: F-box protein 25/32 [K10305]
  Art1 (141432884): type I protein arginine methyltransferase [K11434; EC 2.1.1.319]
  141428608: ubiquitin carboxyl-terminal hydrolase 7-like isoform X1 [K11838; EC 3.4.19.12]
  141428654: ubiquitin carboxyl-terminal hydrolase 7-like [K11838; EC 3.4.19.12]
  Usp7 (141428974): ubiquitin carboxyl-terminal hydrolase 7-like isoform X1 [K11838; EC 3.4.19.12]
  homer (141440564): homer [K15010]
  BNIP3 (141444897): BCL2/adenovirus E1B 19 kDa protein-interacting protein 3 [K15464]
  chico (141440728): insulin receptor substrate 1 [K16172]
  CycB (141437789): G2/mitotic-specific cyclin-B2 [K21770]
  CycB3 (141426908): G2/mitotic-specific cyclin-B3 [K21771]
  Smox (141443632): mothers against decapentaplegic homolog 3 [K23605]
